Organism: Rattus norvegicus (translated from human by orthology)
Evidence: text mining, prediction, high-throughput screens or automatic expansion of pathway diagrams; not curated as such by hand

Text-mined or predicted regulation:
1. Mitf regulates transcription of [this gene product] [PAZAR, DoRothEA confidence D; PMID 21258399]
2. Transcription factors without a cited paper, each regulates transcription of [this gene product]: A6IHU9, Tfap2c [PAZAR, DoRothEA confidence D]; E2f6 [ENCODE-proximal]; Egr1 [ENCODE-proximal, PAZAR, DoRothEA confidence D]; Myc [RegNetwork, TRED, DoRothEA confidence D]

Target: Akr7a2
Identifier: A0A0G2K3V2